Set: PHOSPHOENOLPYRUVATE_CARBOXYLASE_KINASE_PPC:4.2.2
Species: Gossypium arboreum
Database: PlantGSEA
Description: PPC:4.2.2 Phosphoenolpyruvate Carboxylase Kinase

Genes (3):
Cotton_A_12836 Cotton_A_09302 Cotton_A_33161
